EMBL GEMs Mycobacterium iranicum DSM 45541: Tyrosine, Tryptophan, and Phenylalanine Metabolism
Organism: Mycobacterium iranicum DSM 45541
19 reactions and 21 genes.
The model file names no subsystems; reactions are grouped by the subsystem or pathway that their identifiers have in BiGG, VMH, KEGG or MetaCyc, so a group may be only a fragment of its pathway.

1. 3-deoxy-D-arabino-heptulosonate 7-phosphate synthetase (DDPA), EC 2.5.1.54
   D-Erythrose 4-phosphate + H2O + Phosphoenolpyruvate => 2-Dehydro-3-deoxy-D-arabino-heptonate 7-phosphate + Phosphate  (cytosol)
   Genes: WP_085172482.1 or WP_085172830.1

2. 3-dehydroquinate synthase (DHQS), EC 4.2.3.4
   2-Dehydro-3-deoxy-D-arabino-heptonate 7-phosphate => 3-Dehydroquinate + Phosphate  (cytosol)
   Genes: aroB

3. 3-dehydroquinate dehydratase, irreversible (DHQTi), EC 4.2.1.10
   3-Dehydroquinate => 3-Dehydroshikimate + H2O  (cytosol)
   Genes: aroQ

4. Shikimate dehydrogenase (SHK3Dr), EC 1.1.1.282
   3-Dehydroshikimate + H+ + NADPH <=> NADP+ + Shikimate  (cytosol)
   Genes: WP_085177270.1 or WP_085178263.1

5. Shikimate kinase (SHKK), EC 2.7.1.71
   ATP + Shikimate => ADP + H+ + Shikimate 5-phosphate  (cytosol)
   Genes: ACZ02S_RS13065

6. 3-phosphoshikimate 1-carboxyvinyltransferase (PSCVT), EC 2.5.1.19
   Phosphoenolpyruvate + Shikimate 5-phosphate <=> 5-O-(1-Carboxyvinyl)-3-phosphoshikimate + Phosphate  (cytosol)
   Genes: WP_085177916.1

7. Chorismate synthase (CHORS), EC 4.2.3.5
   5-O-(1-Carboxyvinyl)-3-phosphoshikimate => Chorismate + Phosphate  (cytosol)
   Genes: WP_036464267.1

8. Anthranilate synthase (ANS), EC 4.1.3.27
   Chorismate + L-Glutamine => Anthranilate + L-Glutamate + H+ + Pyruvate  (cytosol)
   Genes: WP_085175614.1 or WP_085177363.1

9. Anthranilate phosphoribosyltransferase (ANPRT), EC 2.4.2.18
   Anthranilate + 5-Phospho-alpha-D-ribose 1-diphosphate => Diphosphate + N-(5-Phospho-D-ribosyl)anthranilate  (cytosol)
   Genes: WP_085172466.1

10. Phosphoribosylanthranilate isomerase (irreversible) (PRAIi), EC 5.3.1.24
   N-(5-Phospho-D-ribosyl)anthranilate => 1-(2-Carboxyphenylamino)-1-deoxy-D-ribulose 5-phosphate  (cytosol)
   Genes: WP_085175626.1

11. Indole-3-glycerol-phosphate synthase (IGPS), EC 4.1.1.48
   1-(2-Carboxyphenylamino)-1-deoxy-D-ribulose 5-phosphate + H+ => C'-(3-Indolyl)-glycerol 3-phosphate + CO2 + H2O  (cytosol)
   Genes: trpC

12. Tryptophan synthase (indoleglycerol phosphate) (TRPS1), EC 4.2.1.20
   C'-(3-Indolyl)-glycerol 3-phosphate + L-Serine => Glyceraldehyde 3-phosphate + H2O + L-Tryptophan  (cytosol)
   Genes: WP_085175607.1 and trpB

13. Tryptophan synthase (indoleglycerol phosphate) (TRPS3), EC 4.2.1.20
   C'-(3-Indolyl)-glycerol 3-phosphate => Glyceraldehyde 3-phosphate + Indole  (cytosol)
   Genes: WP_085175607.1 and trpB

14. Tryptophan synthase (indole) (TRPS2), EC 4.2.1.20
   Indole + L-Serine => H2O + L-Tryptophan  (cytosol)
   Genes: WP_085175607.1 and trpB

15. Phenylalanine transaminase (PHETA1), EC 2.6.1.9
   2-Oxoglutarate + L-Phenylalanine <=> L-Glutamate + Phenylpyruvate  (cytosol)
   Genes: WP_085172380.1 or yczR

16. Tyrosine transaminase (TYRTA), EC 2.6.1.1, 2.6.1.5, 2.6.1.57
   2-Oxoglutarate + L-Tyrosine <=> 3-(4-Hydroxyphenyl)pyruvate + L-Glutamate  (cytosol)
   Genes: WP_085172380.1 or yczR

17. Chorismate mutase (CHORM), EC 5.4.99.5
   Chorismate => Prephenate  (cytosol)
   Genes: WP_085174974.1

18. Prephenate dehydrogenase (PPND), EC 1.3.1.12
   NAD+ + Prephenate => 3-(4-Hydroxyphenyl)pyruvate + CO2 + NADH  (cytosol)
   Genes: ACZ02S_RS28345

19. Prephenate dehydratase (PPNDH), EC 4.2.1.91
   H+ + Prephenate => CO2 + H2O + Phenylpyruvate  (cytosol)
   Genes: pheA

Genes: WP_085172466.1, WP_085175614.1, WP_085177363.1, WP_085174974.1, WP_036464267.1, WP_085172482.1, WP_085172830.1, aroB, aroQ, trpC, WP_085172380.1, yczR, ACZ02S_RS28345, pheA, WP_085175626.1, WP_085177916.1, WP_085177270.1, WP_085178263.1, ACZ02S_RS13065, WP_085175607.1, trpB